Pathway: Non-homologous end-joining - Ruminiclostridium papyrosolvens
KEGG pathway rpay03450
Organism: Ruminiclostridium papyrosolvens (Prokaryotes > Bacteria > Clostridia > Ruminiclostridium)
Derived from the reference map by orthology, which does not show that the pathway is active here.
Class: Genetic Information Processing > Replication and repair

## Genes
* P0092_02095: Ku protein [K10979]
* P0092_02100: RNA ligase family protein [K01971; EC 6.5.1.1]
* ligD (P0092_02105): non-homologous end-joining DNA ligase [K01971; EC 6.5.1.1]
